ecModel_batch_curated (Yeast-Species-GEMs, ec_Naumovozyma_castellii_GEM): Cysteine and methionine metabolism
Organism: Naumovozyma castellii
73 reactions and 32 genes.

1. cysteine synthase (r_0312), EC 2.5.1.47, 2.5.1.49
   hydrogen sulfide + O-acetyl-L-serine -> acetate + H+ + L-cysteine  (cytoplasm)
   Genes: G0V6P3_NAUCC

2. cystathionine gamma-synthase (r_0311), EC 2.5.1.48
   L-cysteine + O-acetyl-L-homoserine -> acetate + H+ + L-cystathionine  (cytoplasm)
   Genes: G0V6U0_NAUCC

3. cystathionine g-lyase (r_0310), EC 4.4.1.1
   H2O + L-cystathionine -> 2-oxobutanoate + ammonium + L-cysteine  (cytoplasm)
   Genes: G0VGL5_NAUCC

4. gamma-glutamylcysteine synthetase (r_0460), EC 6.3.2.2
   ATP + L-cysteine + L-glutamate -> ADP + H+ + L-gamma-glutamyl-L-cysteine + phosphate  (cytoplasm)
   Genes: G0VAC7_NAUCC

5. glutathione synthetase (No1) (r_0485No1)
   ATP + L-gamma-glutamyl-L-cysteine + L-glycine + 2.1368e-05 prot_G0VJN2 -> ADP + glutathione + H+ + phosphate  (cytoplasm)
   Genes: G0VJN2_NAUCC

6. O-succinylhomoserine lyase (L-cysteine) (r_0815), EC 4.4.1.1
   L-cysteine + O-succinyl-L-homoserine -> H+ + L-cystathionine + succinate  (cytoplasm)
   Genes: G0V6U0_NAUCC or G0VGL5_NAUCC

7. O-succinylhomoserine lyase (L-cysteine) (reversible) (r_0815_REV), EC 4.4.1.1
   H+ + L-cystathionine + succinate -> L-cysteine + O-succinyl-L-homoserine  (cytoplasm)
   Genes: G0V6U0_NAUCC or G0VGL5_NAUCC

8. L-serine deaminase (r_0689), EC 4.3.1.17, 4.3.1.19
   L-serine -> ammonium + pyruvate  (cytoplasm)
   Genes: NCAS0A15330 or G0VAW9_NAUCC

9. L-threonine deaminase (r_0692), EC 4.3.1.17, 4.3.1.19
   L-threonine -> 2-oxobutanoate + ammonium  (cytoplasm)
   Genes: NCAS0A15330 or G0VAW9_NAUCC

10. spermidine synthase (r_1001), EC 2.5.1.16
   putrescine + S-adenosylmethioninamine -> 5'-S-methyl-5'-thioadenosine + H+ + spermidine  (cytoplasm)
   Genes: G0VJU5_NAUCC

11. 5'-methylthioadenosine phosphorylase (No1) (r_0075No1)
   5'-S-methyl-5'-thioadenosine + phosphate + 1.4854e-05 prot_G0VE66 -> adenine + S-methyl-5-thio-alpha-D-ribose 1-phosphate  (cytoplasm)
   Genes: G0VE66_NAUCC

12. spermine synthase (r_1002), EC 2.5.1.22
   S-adenosylmethioninamine + spermidine -> 5'-S-methyl-5'-thioadenosine + H+ + spermine  (cytoplasm)
   Genes: G0VCU1_NAUCC

13. 2,3-diketo-5-methylthio-1-phosphopentane degradation reaction (No1) (r_0013No1)
   5-(methylsulfanyl)-2,3-dioxopentyl phosphate + 3 H2O + 3.3347e-07 prot_G0VGG2 + 3.3347e-07 prot_G0VHJ3 -> 4-methylthio-2-oxobutanoate + formate + 6 H+ + phosphate  (cytoplasm)
   Genes: G0VHJ3_NAUCC and G0VGG2_NAUCC

14. 2-oxo-4-methyl-3-carboxypentanoate decarboxylation (No1) (r_0029No1)
   (2S)-2-isopropyl-3-oxosuccinate + H+ + 2.2474e-07 prot_G0VL14 -> 4-methyl-2-oxopentanoate + CO2  (cytoplasm)
   Genes: G0VL14_NAUCC

15. leucine transaminase (reversible) (No1) (r_0699_REVNo1)
   4-methyl-2-oxopentanoate + L-glutamate + 2.584e-07 prot_G0VL14 -> 2-oxoglutarate + L-leucine  (cytoplasm)
   Genes: G0VL14_NAUCC

16. phenylalanine transaminase (r_0851), EC 2.6.1.39, 2.6.1.57
   2-oxoglutarate + L-phenylalanine -> keto-phenylpyruvate + L-glutamate  (cytoplasm)
   Genes: G0VF72_NAUCC

17. phenylalanine transaminase (reversible) (r_0851_REV), EC 2.6.1.39, 2.6.1.57
   keto-phenylpyruvate + L-glutamate -> 2-oxoglutarate + L-phenylalanine  (cytoplasm)
   Genes: G0VF72_NAUCC

18. tryptophan transaminase (r_1056), EC 2.6.1.39, 2.6.1.57
   2-oxoglutarate + L-tryptophan -> indole-3-pyruvate + L-glutamate  (cytoplasm)
   Genes: G0VF72_NAUCC

19. tyrosine transaminase (r_1063), EC 2.6.1.39, 2.6.1.57
   3-(4-hydroxyphenyl)pyruvate + L-glutamate -> 2-oxoglutarate + L-tyrosine  (cytoplasm)
   Genes: G0VF72_NAUCC

20. tyrosine transaminase (reversible) (r_1063_REV), EC 2.6.1.39, 2.6.1.57
   2-oxoglutarate + L-tyrosine -> 3-(4-hydroxyphenyl)pyruvate + L-glutamate  (cytoplasm)
   Genes: G0VF72_NAUCC

21. 2-aminoadipate transaminase (arm) (arm_r_0018)
   2-oxoadipic acid + L-glutamate -> pmet_r_0018  (cytoplasm)
   Genes: G0V651_NAUCC or G0VF72_NAUCC or G0V7N2_NAUCC

22. 2-aminoadipate transaminase (No1) (r_0018No1)
   pmet_r_0018 + 8.25e-06 prot_G0V651 -> 2-oxoglutarate + L-2-aminoadipate  (cytoplasm)
   Genes: G0V651_NAUCC

23. aspartate transaminase (arm) (arm_r_0216)
   2-oxoglutarate + L-aspartate -> pmet_r_0216  (cytoplasm)
   Genes: G0V683_NAUCC or G0V6N5_NAUCC

24. aspartate transaminase (No1) (r_0216No1)
   pmet_r_0216 + 8.6266e-07 prot_G0V683 -> L-glutamate + oxaloacetate  (cytoplasm)
   Genes: G0V683_NAUCC

25. aspartate transaminase (reversible) (arm) (arm_r_0216_REV)
   L-glutamate + oxaloacetate -> pmet_r_0216_REV  (cytoplasm)
   Genes: G0V683_NAUCC or G0V6N5_NAUCC

26. aspartate transaminase (reversible) (No1) (r_0216_REVNo1)
   4.8393e-07 prot_G0V683 + pmet_r_0216_REV -> 2-oxoglutarate + L-aspartate  (cytoplasm)
   Genes: G0V683_NAUCC

27. isoleucine transaminase (No1) (r_0663No1)
   2-oxoglutarate + L-isoleucine + 2.584e-07 prot_G0VL14 -> (S)-3-methyl-2-oxopentanoate + L-glutamate  (cytoplasm)
   Genes: G0VL14_NAUCC

28. isoleucine transaminase (reversible) (No1) (r_0663_REVNo1)
   (S)-3-methyl-2-oxopentanoate + L-glutamate + 2.584e-07 prot_G0VL14 -> 2-oxoglutarate + L-isoleucine  (cytoplasm)
   Genes: G0VL14_NAUCC

29. L-erythro-4-hydroxyglutamate:2-oxoglutarate aminotransferase (No1) (r_0681No1)
   2-oxoglutarate + erythro-4-hydroxy-L-glutamic acid + 8.6266e-07 prot_G0V683 -> 4-hydroxy-2-oxoglutarate + L-glutamate  (cytoplasm)
   Genes: G0V683_NAUCC

30. valine transaminase (reversible) (No1) (r_1087_REVNo1)
   3-methyl-2-oxobutanoate + L-glutamate + 2.584e-07 prot_G0VL14 -> 2-oxoglutarate + L-valine  (cytoplasm)
   Genes: G0VL14_NAUCC

31. leucine transaminase (No1) (r_0699No1)
   2-oxoglutarate + L-leucine + 3.0933e-07 prot_G0VL14 -> 4-methyl-2-oxopentanoate + L-glutamate  (cytoplasm)
   Genes: G0VL14_NAUCC

32. valine transaminase (No1) (r_1087No1)
   2-oxoglutarate + L-valine + 2.2474e-07 prot_G0VL14 -> 3-methyl-2-oxobutanoate + L-glutamate  (cytoplasm)
   Genes: G0VL14_NAUCC

33. 2-aminoadipate transaminase (reversible) (arm) (arm_r_0018_REV)
   2-oxoglutarate + L-2-aminoadipate -> pmet_r_0018_REV  (cytoplasm)
   Genes: G0V651_NAUCC or G0VF72_NAUCC or G0V7N2_NAUCC

34. 2-aminoadipate transaminase (reversible) (No1) (r_0018_REVNo1)
   8.25e-06 prot_G0V651 + pmet_r_0018_REV -> 2-oxoadipic acid + L-glutamate  (cytoplasm)
   Genes: G0V651_NAUCC

35. 2-aminoadipate transaminase (reversible) (No2) (r_0018_REVNo2)
   8.25e-06 prot_G0VF72 + pmet_r_0018_REV -> 2-oxoadipic acid + L-glutamate  (cytoplasm)
   Genes: G0VF72_NAUCC

36. 2-aminoadipate transaminase (reversible) (No3) (r_0018_REVNo3)
   8.25e-06 prot_G0V7N2 + pmet_r_0018_REV -> 2-oxoadipic acid + L-glutamate  (cytoplasm)
   Genes: G0V7N2_NAUCC

37. aspartate kinase (No1) (r_0215No1)
   ATP + L-aspartate + 1.2237e-06 prot_G0VFW2 -> 4-phospho-L-aspartate + ADP  (cytoplasm)
   Genes: G0VFW2_NAUCC

38. aspartate-semialdehyde dehydrogenase (r_0219), EC 1.2.1.11
   4-phospho-L-aspartate + H+ + NADPH -> L-aspartate 4-semialdehyde + NADP(+) + phosphate  (cytoplasm)
   Genes: G0VBU8_NAUCC

39. homoserine dehydrogenase (NADH) (No1) (r_0546No1)
   H+ + L-aspartate 4-semialdehyde + NADH + 1.2302e-05 prot_G0V6U9 -> L-homoserine + NAD  (cytoplasm)
   Genes: G0V6U9_NAUCC

40. homoserine O-trans-acetylase (r_0549), EC 2.3.1.31
   acetyl-CoA + L-homoserine -> CoA + O-acetyl-L-homoserine  (cytoplasm)
   Genes: G0V578_NAUCC

41. O-acetylhomoserine (thiol)-lyase (r_0812), EC 2.5.1.47, 2.5.1.49
   methanethiol + O-acetyl-L-homoserine -> acetate + H+ + L-methionine  (cytoplasm)
   Genes: G0V6P3_NAUCC

42. methionine adenosyltransferase (No1) (r_0726No1)
   ATP + H2O + L-methionine + 7.21501e-10 prot_G0VAS2 -> diphosphate + phosphate + S-adenosyl-L-methionine  (cytoplasm)
   Genes: NCAS0B08650

43. homocysteine S-methyltransferase (r_0544), EC 2.1.1.10
   L-homocysteine + S-adenosyl-L-methionine -> H+ + L-methionine + S-adenosyl-L-homocysteine  (cytoplasm)
   Genes: NCAS0D04940

44. adenosylhomocysteinase (No1) (r_0144No1)
   H2O + S-adenosyl-L-homocysteine + 0.00035162 prot_G0VH98 -> adenosine + L-homocysteine  (cytoplasm)
   Genes: G0VH98_NAUCC

45. 5-methyltetrahydropteroyltriglutamate-homocysteine S-methyltransferase (r_0085), EC 2.1.1.14
   5-methyltetrahydropteroyltri-L-glutamic acid + L-homocysteine -> L-methionine + tetrahydropteroyltri-L-glutamic acid  (cytoplasm)
   Genes: G0V939_NAUCC

46. methionine synthase (r_0727), EC 2.1.1.14
   5-methyltetrahydrofolate + L-homocysteine -> H+ + L-methionine + THF  (cytoplasm)
   Genes: G0V939_NAUCC

47. cystathionine beta-synthase (No1) (r_0309No1)
   L-homocysteine + L-serine + 1.292e-05 prot_G0VDJ0 -> H2O + L-cystathionine  (cytoplasm)
   Genes: G0VDJ0_NAUCC

48. O-acetylhomoserine (thiol)-lyase (r_0813), EC 2.5.1.47, 2.5.1.49
   hydrogen sulfide + O-acetyl-L-homoserine -> acetate + H+ + L-homocysteine  (cytoplasm)
   Genes: G0V6P3_NAUCC

49. homoserine dehydrogenase (NADP) (No1) (r_0547No1)
   H+ + L-aspartate 4-semialdehyde + NADPH + 1.2302e-05 prot_G0V6U9 -> L-homoserine + NADP(+)  (cytoplasm)
   Genes: G0V6U9_NAUCC

50. aspartate transaminase (reversible) (No2) (r_0216_REVNo2)
   4.8393e-07 prot_G0V6N5 + pmet_r_0216_REV -> 2-oxoglutarate + L-aspartate  (cytoplasm)
   Genes: G0V6N5_NAUCC

51. malate dehydrogenase, cytoplasmic (reversible) (No1) (r_0714_REVNo1)
   H+ + NADH + oxaloacetate + 6.101e-08 prot_G0VD84 -> (S)-malate + NAD  (cytoplasm)
   Genes: G0VD84_NAUCC

52. malate dehydrogenase, cytoplasmic (No1) (r_0714No1)
   (S)-malate + NAD + 1.5432e-05 prot_G0VD84 -> H+ + NADH + oxaloacetate  (cytoplasm)
   Genes: G0VD84_NAUCC

53. aspartate transaminase (No2) (r_0216No2)
   pmet_r_0216 + 8.6266e-07 prot_G0V6N5 -> L-glutamate + oxaloacetate  (cytoplasm)
   Genes: G0V6N5_NAUCC

54. 2-aminoadipate transaminase (No2) (r_0018No2)
   pmet_r_0018 + 8.25e-06 prot_G0VF72 -> 2-oxoglutarate + L-2-aminoadipate  (cytoplasm)
   Genes: G0VF72_NAUCC

55. 2-aminoadipate transaminase (No3) (r_0018No3)
   pmet_r_0018 + 8.25e-06 prot_G0V7N2 -> 2-oxoglutarate + L-2-aminoadipate  (cytoplasm)
   Genes: G0V7N2_NAUCC

56. 2-oxo-4-methyl-3-carboxypentanoate decarboxylation (No1) (r_0030No1)
   (2S)-2-isopropyl-3-oxosuccinate [mitochondrion] + H+ [mitochondrion] + 2.2474e-07 prot_G0VL14 [cytoplasm] -> 4-methyl-2-oxopentanoate [mitochondrion] + CO2 [mitochondrion]
   Genes: G0VL14_NAUCC

57. leucine transaminase (reversible) (No1) (r_0700_REVNo1)
   4-methyl-2-oxopentanoate [mitochondrion] + L-glutamate [mitochondrion] + 2.584e-07 prot_G0VL14 [cytoplasm] -> 2-oxoglutarate [mitochondrion] + L-leucine [mitochondrion]
   Genes: G0VL14_NAUCC

58. isoleucine transaminase (No1) (r_0664No1)
   2-oxoglutarate [mitochondrion] + L-isoleucine [mitochondrion] + 2.584e-07 prot_G0VL14 [cytoplasm] -> (S)-3-methyl-2-oxopentanoate [mitochondrion] + L-glutamate [mitochondrion]
   Genes: G0VL14_NAUCC

59. isoleucine transaminase (reversible) (No1) (r_0664_REVNo1)
   (S)-3-methyl-2-oxopentanoate [mitochondrion] + L-glutamate [mitochondrion] + 2.584e-07 prot_G0VL14 [cytoplasm] -> 2-oxoglutarate [mitochondrion] + L-isoleucine [mitochondrion]
   Genes: G0VL14_NAUCC

60. L-erythro-4-hydroxyglutamate:2-oxoglutarate aminotransferase (No1) (r_0682No1)
   2-oxoglutarate [mitochondrion] + erythro-4-hydroxy-L-glutamic acid [mitochondrion] + 8.6266e-07 prot_G0V6N5 [cytoplasm] -> 4-hydroxy-2-oxoglutarate [mitochondrion] + L-glutamate [mitochondrion]
   Genes: G0V6N5_NAUCC

61. aspartate transaminase (No1) (r_0217No1)
   L-glutamate [mitochondrion] + oxaloacetate [mitochondrion] + 4.8393e-07 prot_G0V6N5 [cytoplasm] -> 2-oxoglutarate [mitochondrion] + L-aspartate [mitochondrion]
   Genes: G0V6N5_NAUCC

62. leucine transaminase (No1) (r_0700No1)
   2-oxoglutarate [mitochondrion] + L-leucine [mitochondrion] + 3.0933e-07 prot_G0VL14 [cytoplasm] -> 4-methyl-2-oxopentanoate [mitochondrion] + L-glutamate [mitochondrion]
   Genes: G0VL14_NAUCC

63. valine transaminase, mitochondiral (reversible) (No1) (r_1088_REVNo1)
   3-methyl-2-oxobutanoate [mitochondrion] + L-glutamate [mitochondrion] + 2.584e-07 prot_G0VL14 [cytoplasm] -> 2-oxoglutarate [mitochondrion] + L-valine [mitochondrion]
   Genes: G0VL14_NAUCC

64. valine transaminase, mitochondiral (No1) (r_1088No1)
   2-oxoglutarate [mitochondrion] + L-valine [mitochondrion] + 2.2474e-07 prot_G0VL14 [cytoplasm] -> 3-methyl-2-oxobutanoate [mitochondrion] + L-glutamate [mitochondrion]
   Genes: G0VL14_NAUCC

65. purine-nucleoside phosphorylase (No1) (r_0943No1)
   nicotinamide ribose + phosphate + 4.9603e-06 prot_G0VE66 + 4.9603e-06 prot_G0V8G1 + 4.9603e-06 prot_G0VIQ5 -> alpha-D-ribose 1-phosphate(2-) + H+ + nicotinamide  (cytoplasm)
   Genes: G0V8G1_NAUCC and G0VE66_NAUCC and G0VIQ5_NAUCC

66. aspartate transaminase (No1) (r_0218No1)
   2-oxoglutarate [peroxisome] + L-aspartate [peroxisome] + 8.6266e-07 prot_G0V683 [cytoplasm] -> L-glutamate [peroxisome] + oxaloacetate [peroxisome]
   Genes: G0V683_NAUCC

67. tyrosine transaminase (No1) (r_1065No1)
   3-(4-hydroxyphenyl)pyruvate [peroxisome] + L-glutamate [peroxisome] + 1.9841e-05 prot_G0V683 [cytoplasm] -> 2-oxoglutarate [peroxisome] + L-tyrosine [peroxisome]
   Genes: G0V683_NAUCC

68. L-erythro-4-hydroxyglutamate:2-oxoglutarate aminotransferase (No1) (r_0683No1)
   2-oxoglutarate [peroxisome] + erythro-4-hydroxy-L-glutamic acid [peroxisome] + 8.6266e-07 prot_G0V683 [cytoplasm] -> 4-hydroxy-2-oxoglutarate [peroxisome] + L-glutamate [peroxisome]
   Genes: G0V683_NAUCC

69. aspartate transaminase (reversible) (No1) (r_0218_REVNo1)
   L-glutamate [peroxisome] + oxaloacetate [peroxisome] + 4.8393e-07 prot_G0V683 [cytoplasm] -> 2-oxoglutarate [peroxisome] + L-aspartate [peroxisome]
   Genes: G0V683_NAUCC

70. malate dehydrogenase, peroxisomal (reversible) (No1) (r_0715_REVNo1)
   H+ [peroxisome] + NADH [peroxisome] + oxaloacetate [peroxisome] + 6.101e-08 prot_G0V668 [cytoplasm] -> (S)-malate [peroxisome] + NAD [peroxisome]
   Genes: G0V668_NAUCC

71. malate dehydrogenase, peroxisomal (No1) (r_0715No1)
   (S)-malate [peroxisome] + NAD [peroxisome] + 1.5432e-05 prot_G0V668 [cytoplasm] -> H+ [peroxisome] + NADH [peroxisome] + oxaloacetate [peroxisome]
   Genes: G0V668_NAUCC

72. malate dehydrogenase (No1) (r_0713No1)
   (S)-malate [mitochondrion] + NAD [mitochondrion] + 1.5432e-05 prot_G0VJG3 [cytoplasm] -> H+ [mitochondrion] + NADH [mitochondrion] + oxaloacetate [mitochondrion]
   Genes: G0VJG3_NAUCC

73. malate dehydrogenase (reversible) (No1) (r_0713_REVNo1)
   H+ [mitochondrion] + NADH [mitochondrion] + oxaloacetate [mitochondrion] + 6.101e-08 prot_G0VJG3 [cytoplasm] -> (S)-malate [mitochondrion] + NAD [mitochondrion]
   Genes: G0VJG3_NAUCC

Genes: G0V939_NAUCC, G0VBU8_NAUCC, G0VGL5_NAUCC, G0V6U0_NAUCC, G0V6P3_NAUCC, G0VAC7_NAUCC, NCAS0D04940, G0V578_NAUCC, NCAS0A15330, G0VAW9_NAUCC, G0VF72_NAUCC, G0VJU5_NAUCC, G0VCU1_NAUCC, G0VHJ3_NAUCC, G0VGG2_NAUCC, G0V651_NAUCC, G0V7N2_NAUCC, G0VL14_NAUCC, G0VE66_NAUCC, G0VH98_NAUCC, G0VFW2_NAUCC, G0V683_NAUCC, G0V6N5_NAUCC, G0VDJ0_NAUCC, G0VJN2_NAUCC, G0V6U9_NAUCC, G0VJG3_NAUCC, G0VD84_NAUCC, G0V668_NAUCC, NCAS0B08650, G0V8G1_NAUCC, G0VIQ5_NAUCC